One subsystem of EMBL GEMs Afipia broomeae ATCC 49717, a genome-scale metabolic model of Afipia broomeae ATCC 49717: 5 reactions and 6 genes.
The model file names no subsystems; reactions are grouped by the subsystem or pathway that their identifiers have in BiGG, VMH, KEGG or MetaCyc, so a group may be only a fragment of its pathway.

1. Glutamine synthetase, EC 6.3.1.2
   ATP + L-Glutamate + Ammonium => ADP + L-Glutamine + H+ + Phosphate  (cytosol)
   Genes: WP_006020311.1 or WP_006020792.1

2. Glutaminase, EC 6.3.5.5
   L-Glutamine + H2O => L-Glutamate + Ammonium  (cytosol)
   Genes: WP_041712005.1

3. Glutamate dehydrogenase  NAD, EC 1.4.1.4
   L-Glutamate + H2O + Nicotinamide adenine dinucleotide => 2-Oxoglutarate + H+ + Nicotinamide adenine dinucleotide - reduced + Ammonium  (cytosol)
   Genes: WP_006019464.1

4. Glutamate dehydrogenase (NADP), EC 1.4.1.4
   L-Glutamate + H2O + Nicotinamide adenine dinucleotide phosphate <=> 2-Oxoglutarate + H+ + Nicotinamide adenine dinucleotide phosphate - reduced + Ammonium  (cytosol)
   Genes: WP_006019464.1

5. Glutamate synthase (NADPH), EC 1.4.1.13
   2-Oxoglutarate + L-Glutamine + H+ + Nicotinamide adenine dinucleotide phosphate - reduced => 2 L-Glutamate + Nicotinamide adenine dinucleotide phosphate  (cytosol)
   Genes: WP_006022053.1 and WP_006022054.1

Genes: WP_006020311.1, WP_006020792.1, WP_006019464.1, WP_041712005.1, WP_006022053.1, WP_006022054.1

Subsystem: Glutamate metabolism